A KEGG organism pathway
Organism: Rattus norvegicus (rat) (Eukaryotes > Animals > Mammals > Rodents)
Projected from a reference pathway through KEGG orthologs, so not all of it need apply to this organism.

Interactions and regulation (reference wiring, genes placed by orthology):
- Egfr activates Grb2.
- Sos1/Sos2 binds Grb2.
- Kras binds Grb2.
- Kras activates Braf.
- Braf phosphorylates Map2k1.
- Map2k1 phosphorylates Mapk1/Mapk3.
- Mapk1/Mapk3 phosphorylates Ets1.
- Mapk1/Mapk3 inhibits Etv6.

Genes:
- Spire1 (307348): spire [K02098]
- Spire2 (307925): spire [K02098]
- Piwil2 (306011): piwi-like protein 2 [K02156]
- Piwil1 (363912): piwi-like protein 1 [K02156]
- Piwil4 (689972): piwi-like protein 4 [K02156]
- Fmn2 (100360457): formin 2 [K02184]
- Notch1 (25496): neurogenic locus notch homolog protein 1 precursor [K02599]
- Cpeb1 (293056): cytoplasmic polyadenylation element-binding protein 1 [K02602]
- Cpeb4 (303010): cytoplasmic polyadenylation element-binding protein 4 [K02602]
- Cpeb3 (309510): cytoplasmic polyadenylation element-binding protein 3 [K02602]
- Cpeb2 (360949): cytoplasmic polyadenylation element-binding protein 2 isoform X1 [K02602]
- Ets1 (24356): protein C-ets-1 [K02678]
- Sos1 (313845): son of sevenless homolog 1 [K03099]
- Sos2 (85384): son of sevenless homolog 2 [K03099]
- Etv6 (312777): ETS translocation variant 6/7 [K03211]
- Egfr (24329): epidermal growth factor receptor precursor [K04361; EC 2.7.10.1]
- Grb2 (81504): growth factor receptor-bound protein 2 [K04364]
- Braf (114486): serine/threonine-protein kinase B-raf isoform X6 [K04365; EC 2.7.11.1]
- Map2k1 (170851): dual specificity mitogen-activated protein kinase kinase 1 [K04368; EC 2.7.12.2]
- Mapk1 (116590): mitogen-activated protein kinase 1 [K04371; EC 2.7.11.24]
- Mapk3 (50689): mitogen-activated protein kinase 3 [K04371; EC 2.7.11.24]
- Kras (24525): GTPase KRas [K07827]
- Notch2 (29492): neurogenic locus notch homolog protein 2 precursor [K20994]
- Notch3 (56761): neurogenic locus notch homolog protein 3 precursor [K20995]
- Notch4 (406162): neurogenic locus notch homolog protein 4 precursor [K20996]

This pathway is Dorso-ventral axis formation - Rattus norvegicus (rat).
KEGG pathway rno04320
Class: Organismal Systems > Development and regeneration
